CMP-3-deoxy-D-manno-octulosonate biosynthesis in Bacteroides caccae CL03T12C61

Class: Nucleotide-sugar biosynthesis. Proteins placed by automatic annotation (unreviewed entries).

Sub-pathway: CMP-3-deoxy-D-manno-octulosonate from 3-deoxy-D-manno-octulosonate and CTP
Step 1 of 1: 3-deoxy-manno-octulosonate cytidylyltransferase (EC 2.7.7.38). Genes: kdsB (HMPREF1061_01823, I8V9W4)
  3-deoxy-alpha-D-manno-oct-2-ulosonate + CTP = CMP-3-deoxy-beta-D-manno-octulosonate + diphosphate [RHEA:23448]
